Pyruvate fermentation to lactate in Haematospirillum jordaniae

Class: Fermentation. Proteins placed by automatic annotation (unreviewed entries).

Sub-pathway: (S)-lactate from pyruvate
Step 1 of 1: L-lactate dehydrogenase (EC 1.1.1.27). Genes: ldh (AY555_03580, A0A143DCU6)
  (S)-lactate + NAD(+) = pyruvate + NADH + H(+) [RHEA:23444]
